EMBL GEMs Nitrosospira briensis C 128: Pyrimidine metabolism
Organism: Nitrosospira briensis C 128
4 reactions and 3 genes.
The model file names no subsystems; reactions are grouped by the subsystem or pathway that their identifiers have in BiGG, VMH, KEGG or MetaCyc, so a group may be only a fragment of its pathway.

1. DCMP deaminase (DCMPDA), EC 3.5.4.12
   DCMP + H+ + H2O <-> DUMP + Ammonium  (cytosol)
   Genes: WP_025040020.1

2. DCTP deaminase (DCTPD2), EC 3.5.4.13
   CTP + H+ + H2O -> Ammonium + UTP  (cytosol)
   Genes: WP_025041641.1

3. ITP:cytidine 5'-phosphotransferase (ITCY), EC 2.7.1.48
   Cytidine + ITP -> CMP + H+ + IDP  (cytosol)

4. Pyruvate kinase(5) (PYK5), EC 2.7.1.40
   H+ + IDP + Phosphoenolpyruvate -> ITP + Pyruvate  (cytosol)
   Genes: WP_036574852.1

Genes: WP_025040020.1, WP_025041641.1, WP_036574852.1